# Base excision repair - Xenorhabdus nematophila ATCC 19061
KEGG pathway xne03410
Organism: Xenorhabdus nematophila ATCC 19061 (Prokaryotes > Bacteria > Enterobacteria > Xenorhabdus)
Genes are placed on KEGG's reference pathway by orthology. The organism may not use every step.
Class: Genetic Information Processing > Replication and repair

Genes
  xthA (XNC1_2495): exonuclease III [K01142; EC 3.1.11.2]
  nfo (XNC1_2765): endonuclease IV, with intrinsic 3'-5' exonuclease activity [K01151; EC 3.1.21.2]
  tag (XNC1_4499): 3-methyl-adenine DNA glycosylase I, constitutive [K01246; EC 3.2.2.20]
  XNC1_3282: putative DNA-3-methyladenine glycosylase II [K01247; EC 3.2.2.21]
  ligA (XNC1_3208): DNA ligase [K01972; EC 6.5.1.2]
  ligB (XNC1_4509): DNA ligase [K01972; EC 6.5.1.2]
  polA (XNC1_4331): multifunctional DNA polymerase I: 5'->3' exonuclease (N-terminal); 3'->5' polymerase; 3'->5' exonuclease (C-terminal) [K02335; EC 2.7.7.7]
  mutY (XNC1_3126): adenine DNA glycosylase [K03575; EC 3.2.2.31]
  ung (XNC1_3252): uracil-DNA-glycosylase [K03648; EC 3.2.2.27]
  recJ (XNC1_1136): single-stranded-DNA-specific exonuclease [K07462; EC 3.1.-.-]
  mutM (XNC1_0165): formamidopyrimidine DNA glycosylase, also acts on 5-formyluracil and 5-hydroxymethyluracil [K10563; EC 3.2.2.23, 4.2.99.18]
  nth (XNC1_2327): endonuclease III; DNA glycosylase\/apyrimidinic (AP) lyase, acts on 5-formyluracil and 5-hydroxymethyluracil [K10773; EC 3.2.2.-, 4.2.99.18]
